Carbohydrate-active enzymes of one genome, by CAZy family (locus or protein name [GenBank protein]).
Glycoside Hydrolases (GH) in 11 proteins; GlycosylTransferases (GT) in 22 proteins; Carbohydrate Esterases (CE) in 1 proteins; Carbohydrate-Binding Modules (CBM) in 4 proteins

GH1
  AL514_01910 (LacG) [AVA10412.1]
GH13
  AL514_11145 [AVA12114.1]
GH25
  AL514_05905 [AVA11144.1]
GH32
  AL514_01150 [AVA10277.1]
GH73
  AL514_08960 [AVA11690.1]
  AL514_04225 [AVA10846.1]
  AL514_12380 [AVA12353.1]
  AL514_02415 [AVA10509.1]
GH170
  AL514_02455 [AVA10515.1]
GHnc
  AL514_03600 [AVA10732.1]
  AL514_01435 [AVA10327.1]
GT2
  AL514_02725 [AVA10568.1]
  AL514_07585 [AVA11441.1]
  AL514_07265 [AVA11380.1]
GT4
  AL514_10935 (BshA) [AVA12073.1]
  AL514_06195 [AVA11194.1]
  AL514_02705 [AVA10564.1]
  AL514_05795 [AVA11123.1]
  AL514_04280 (GtfA) [AVA10857.1]
  AL514_06830 [AVA11297.1]
  AL514_03170 [AVA10652.1]
  AL514_05375 (GtfA) [AVA12403.1]
GT8
  AL514_04275 (GtfB) [AVA10856.1]
  AL514_05370 (GtfB) [AVA11046.1]
GT26
  AL514_07245 [AVA11376.1]
GT28
  AL514_08775 [AVA11660.1]
  AL514_10755 [AVA12040.1]
GT51
  AL514_12205 [AVA12318.1]
  AL514_00745 [AVA10201.1]
  AL514_10895 [AVA12065.1]
GT119
  AL514_09280 [AVA11753.1]
  AL514_01380 [AVA10317.1]
GTnc
  AL514_03955 [AVA10799.1]
CE9
  AL514_07565 (NagA) [AVA11437.1]
CBM50
  AL514_07875 [AVA11496.1]
  AL514_11035 [AVA12093.1]
CBM50+CBM50
  AL514_07365 [AVA11399.1]
CBM50+CBM50+CBM50
  AL514_06190 [AVA11193.1]

The entry described above is Staphylococcus epidermidis FDAARGOS_153.